Pathway: tyrosinemia type III pathway
Species: Chlorocebus sabaeus
Database: Rat Genome Database Pathway Ontology annotations
Description: Type III tyrosinemia results from defects in the 4-hydroxyohenylpyruvate dioxygenase (HPD) enzyme that catalyzes the second step in the tyrosine degradation pathway.
Identifier: PW:0001610
Synonyms: tyrosinemia type III disease pathway
Parent terms: is a tyrosinemia pathway
Evidence codes: ISO sequence orthology

Genes annotated directly: ISO from SMPDB (18):
- ABCB1 (ATP binding cassette subfamily B member 1)
- ABCC1 (ATP binding cassette subfamily C member 1 (ABCC1 blood group))
- ABCC2 (ATP binding cassette subfamily C member 2)
- ABCG2 (ATP binding cassette subfamily G member 2 (JR blood group))
- FAH (fumarylacetoacetate hydrolase)
- FARSA (phenylalanyl-tRNA synthetase subunit alpha)
- FARSB (phenylalanyl-tRNA synthetase subunit beta)
- GOT1 (glutamic-oxaloacetic transaminase 1)
- GSTZ1 (glutathione S-transferase zeta 1)
- HGD (homogentisate 1,2-dioxygenase)
- HPD (4-hydroxyphenylpyruvate dioxygenase)
- IL4I1 (interleukin 4 induced 1)
- PAH (phenylalanine hydroxylase)
- SLCO1B3 (solute carrier organic anion transporter family member 1B3)
- TAT (tyrosine aminotransferase)
- TUBA1B (tubulin alpha 1b)
- TUBB1 (tubulin beta 1 class VI)
- YARS1 (tyrosyl-tRNA synthetase 1)
